Pathway: GABAergic synapse - Hipposideros armiger (great roundleaf bat)
KEGG pathway hai04727
Organism: Hipposideros armiger (great roundleaf bat) (Eukaryotes > Animals > Mammals > Chiroptera)
Projected from a reference pathway through KEGG orthologs, so not all of it need apply to this organism.
Class: Organismal Systems > Nervous system

Gamma aminobutyric acid (GABA) is the most abundant inhibitory neurotransmitter in the mammalian central nervous system (CNS). When released in the synaptic cleft, GABA binds to three major classes of receptors: GABAA, GABAB, and GABAC receptors. GABAA and GABAC receptors are ionotropic and mediate fast GABA responses by triggering chloride channel openings, while GABAB receptors are metabotropic and mediate slower GABA responses by activating G-proteins and influencing second messenger systems. GABAA receptors, the major sites for fast inhibitory neurotransmission in the CNS, are regulated by phosphorylation mechanisms, affecting both their functional properties and their cell surface mobility and trafficking. GABA release by the presynaptic terminal is negatively regulated by GABAB autoreceptors, and is cleared from the extracellular space by GABA transporters (GATs) located either on the presynaptic terminal or neighboring glial cells.

## Interactions and regulation (reference wiring, genes placed by orthology)
* Key: -> activation, -| inhibition, => induced expression, =| repressed expression, --- binding, -+- dissociation, ..> indirect effect, -/- lost interaction, ... state change.
* TRAK2 --- GABRA5 group (GABRA5, GABRA6, GABRA3, GABRA2, GABRA4, GABRB2, GABRB1, GABRB3, GABRD, GABRE, GABRG3, GABRG2, GABRG1, GABRP, GABRQ, 109375475 [GABRA], 109377229 [GABRP])
* GABRA5 group --- PLCL1
* GABARAPL1/GABARAPL2/GABARAP --- GABRA5 group
* GABRA5 group --- NSF
* 4-Aminobutanoate -> GABBR1/GABBR2; GABRA5 group; GABRR3/GABRR1/109389451 [GABRR]
* GABBR1/GABBR2 -> GNAI3 group (GNAI3, GNAI2, GNAI1, GNB1, GNB2, GNB3, GNB4, GNB5, GNG2, GNG3, GNG4, GNG5, GNG7, GNG8, GNG11, GNG14, GNG13, GNGT1, GNGT2)
* GNAI3 group -| ADCY1 group (ADCY1, ADCY2, ADCY3, ADCY4, ADCY5, ADCY6, ADCY7, ADCY8, ADCY9); CACNA1A/CACNA1B
* ADCY1 group -> 3',5'-Cyclic AMP
* 3',5'-Cyclic AMP -> PRKACB/PRKACA
* GABRA5 group --- GPHN
* GNAI3 group -> KCNJ6
* GNAI3 group -| CACNA1A group (CACNA1A, CACNA1B, CACNA1C, CACNA1D, CACNA1F, CACNA1S)

## Genes
* GLS (109393280): glutaminase kidney isoform, mitochondrial isoform X1 [K01425; EC 3.5.1.2]
* GLS2 (109396845): glutaminase liver isoform, mitochondrial [K01425; EC 3.5.1.2]
* GAD2 (109375485): glutamate decarboxylase 2 [K01580; EC 4.1.1.15]
* GAD1 (109390379): glutamate decarboxylase 1 [K01580; EC 4.1.1.15]
* GLUL (109379162): glutamine synthetase [K01915; EC 6.3.1.2]
* PRKCA (109380289): protein kinase C alpha type isoform X1 [K02677; EC 2.7.11.13]
* CACNA1A (109394251): voltage-dependent P/Q-type calcium channel subunit alpha-1A isoform X1 [K04344]
* PRKACB (109385440): cAMP-dependent protein kinase catalytic subunit beta isoform X1 [K04345; EC 2.7.11.11]
* PRKACA (109394225): cAMP-dependent protein kinase catalytic subunit alpha isoform X1 [K04345; EC 2.7.11.11]
* GNG14 (109394259): uncharacterized LOC105372280 homolog [K04347]
* GNB1 (109391171): guanine nucleotide-binding protein G(I)/G(S)/G(T) subunit beta-1 [K04536]
* GNB2 (109374903): guanine nucleotide-binding protein G(I)/G(S)/G(T) subunit beta-2 [K04537]
* GNB4 (109372679): guanine nucleotide-binding protein subunit beta-4 [K04538]
* GNB5 (109394673): guanine nucleotide-binding protein subunit beta-5 isoform X1 [K04539]
* GNG3 (109384198): guanine nucleotide-binding protein G(I)/G(S)/G(O) subunit gamma-3 [K04540]
* GNG4 (109387705): guanine nucleotide-binding protein G(I)/G(S)/G(O) subunit gamma-4 [K04541]
* GNG5 (109385438): guanine nucleotide-binding protein G(I)/G(S)/G(O) subunit gamma-5 [K04542]
* GNG7 (109390646): guanine nucleotide-binding protein G(I)/G(S)/G(O) subunit gamma-7 [K04543]
* GNG8 (109372215): guanine nucleotide-binding protein G(I)/G(S)/G(O) subunit gamma-8 [K04544]
* GNG11 (109371938): guanine nucleotide-binding protein G(I)/G(S)/G(O) subunit gamma-11 [K04546]
* GNG13 (109385811): guanine nucleotide-binding protein G(I)/G(S)/G(O) subunit gamma-13 [K04547]
* GNGT1 (109371939): guanine nucleotide-binding protein G(T) subunit gamma-T1 [K04548]
* GNGT2 (109380824): guanine nucleotide-binding protein G(I)/G(S)/G(O) subunit gamma-T2 [K04549]
* GABBR1 (109377904): gamma-aminobutyric acid type B receptor subunit 1 [K04615]
* GABBR2 (109386426): gamma-aminobutyric acid type B receptor subunit 2 [K04615]
* GNAI3 (109375288): guanine nucleotide-binding protein G(k) subunit alpha [K04630]
* GNAI2 (109377665): guanine nucleotide-binding protein G(i) subunit alpha-2 [K04630]
* GNAI1 (109392892): guanine nucleotide-binding protein G(i) subunit alpha-1 [K04630]
* CACNA1B (109382541): voltage-dependent N-type calcium channel subunit alpha-1B [K04849]
* CACNA1C (109388950): voltage-dependent L-type calcium channel subunit alpha-1C isoform X1 [K04850]
* CACNA1D (109395944): voltage-dependent L-type calcium channel subunit alpha-1D isoform X1 [K04851]
* CACNA1F (109374806): voltage-dependent L-type calcium channel subunit alpha-1F isoform X1 [K04853]
* CACNA1S (109380439): voltage-dependent L-type calcium channel subunit alpha-1S [K04857]
* KCNJ6 (109389855): G protein-activated inward rectifier potassium channel 2 isoform X1 [K05000]
* SLC6A1 (109387306): solute carrier family 6 (neurotransmitter transporter, GABA) member 1 [K05034]
* SLC6A11 (109387292): solute carrier family 6 (neurotransmitter transporter, GABA) member 11 [K05044]
* SLC6A12 (109388974): solute carrier family 6 (neurotransmitter transporter, betaine/GABA) member 12 [K05045]
* SLC6A13 (109388975): solute carrier family 6 (neurotransmitter transporter, GABA) member 13 [K05046]
* GABRA5 (109374350): gamma-aminobutyric acid receptor subunit alpha [K05175]
* 109375475: gamma-aminobutyric acid receptor subunit alpha [K05175]
* GABRA6 (109394209): gamma-aminobutyric acid receptor subunit alpha [K05175]
* GABRA3 (109394318): gamma-aminobutyric acid receptor subunit alpha [K05175]
* GABRA2 (109395050): gamma-aminobutyric acid receptor subunit alpha [K05175]
* GABRA4 (109395054): gamma-aminobutyric acid receptor subunit alpha [K05175]
* GABRB2 (109394217): gamma-aminobutyric acid receptor subunit beta [K05181]
* GABRB1 (109395052): gamma-aminobutyric acid receptor subunit beta [K05181]
* GABRB3 (109396145): gamma-aminobutyric acid receptor subunit beta [K05181]
* GABRD (109391153): gamma-aminobutyric acid receptor subunit delta [K05184]
* GABRE (109376303): gamma-aminobutyric acid receptor subunit epsilon [K05185]
* GABRG3 (109374352): gamma-aminobutyric acid receptor subunit gamma [K05186]
* GABRG2 (109375474): gamma-aminobutyric acid receptor subunit gamma [K05186]
* GABRG1 (109395049): gamma-aminobutyric acid receptor subunit gamma [K05186]
* 109377229: gamma-aminobutyric acid receptor subunit pi [K05189]
* GABRP (109379364): gamma-aminobutyric acid receptor subunit pi [K05189]
* GABRR3 (109373950): gamma-aminobutyric acid receptor subunit rho [K05190]
* 109389451: gamma-aminobutyric acid receptor subunit rho [K05190]
* GABRR1 (109389469): gamma-aminobutyric acid receptor subunit rho [K05190]
* GABRQ (109394322): gamma-aminobutyric acid receptor subunit theta [K05192]
* SRC (109377191): proto-oncogene tyrosine-protein kinase Src isoform X1 [K05704; EC 2.7.10.2]
* NSF (109380316): vesicle-fusing ATPase isoform X1 [K06027; EC 3.6.4.6]
* GNB3 (109373669): guanine nucleotide-binding protein G(I)/G(S)/G(T) subunit beta-3 [K07825]
* GNG2 (109384336): guanine nucleotide-binding protein G(I)/G(S)/G(O) subunit gamma-2 [K07826]
* ADCY1 (109373011): adenylate cyclase type 1 [K08041; EC 4.6.1.1]
* ADCY2 (109375976): adenylate cyclase type 2 [K08042; EC 4.6.1.1]
* ADCY3 (109385186): adenylate cyclase type 3 isoform X1 [K08043; EC 4.6.1.1]
* ADCY4 (109393593): adenylate cyclase type 4 [K08044; EC 4.6.1.1]
* ADCY5 (109387200): adenylate cyclase type 5 [K08045; EC 4.6.1.1]
* ADCY6 (109393238): adenylate cyclase type 6 isoform X1 [K08046; EC 4.6.1.1]
* ADCY7 (109383261): adenylate cyclase type 7 isoform X1 [K08047; EC 4.6.1.1]
* ADCY8 (109372359): adenylate cyclase type 8 [K08048; EC 4.6.1.1]
* ADCY9 (109392133): adenylate cyclase type 9 [K08049; EC 4.6.1.1]
* GABARAPL1 (109375276): gamma-aminobutyric acid receptor-associated protein-like 1 isoform X1 [K08341]
* GABARAPL2 (109384803): gamma-aminobutyric acid receptor-associated protein-like 2 [K08341]
* GABARAP (109394622): gamma-aminobutyric acid receptor-associated protein [K08341]
* ABAT (109395269): 4-aminobutyrate aminotransferase, mitochondrial [K13524; EC 2.6.1.19, 2.6.1.22]
* SLC38A3 (109377746): sodium-coupled neutral amino acid transporter 3 isoform X1 [K13576]
* SLC38A2 (109388401): sodium-coupled neutral amino acid transporter 2 [K14207]
* SLC38A1 (109388399): sodium-coupled neutral amino acid transporter 1 isoform X1 [K14990]
* SLC32A1 (109372140): solute carrier family 32 (vesicular inhibitory amino acid transporter) [K15015]
* TRAK2 (109379201): trafficking kinesin-binding protein 2 [K15374]
* PLCL1 (109379218): inactive phospholipase C-like protein 1 [K15375]
* GPHN (109382045): gephyrin [K15376; EC 2.10.1.1, 2.7.7.75]
* PRKCB (109386578): protein kinase C beta type isoform X1 [K19662; EC 2.7.11.13]
* PRKCG (109372505): protein kinase C gamma type [K19663; EC 2.7.11.13]
* SLC12A5 (109379968): solute carrier family 12 (potassium/chloride transporter), member 5 [K23967]
